Tetrahydrofolate interconversion in Micrococcus cohnii

Class: One-carbon metabolism. Proteins placed by automatic annotation (unreviewed entries).

Member: glycine hydroxymethyltransferase (EC 2.1.2.1). Genes: glyA (HDA30_000079, A0A7W7GJU6)
  (6R)-5,10-methylene-5,6,7,8-tetrahydrofolate + glycine + H2O = (6S)-5,6,7,8-tetrahydrofolate + L-serine [RHEA:15481]
Member: formate--tetrahydrofolate ligase (EC 6.3.4.3). Genes: fhs (HDA30_001758, A0A7W7GQ55)
  (6S)-5,6,7,8-tetrahydrofolate + formate + ATP = (6R)-10-formyltetrahydrofolate + ADP + phosphate [RHEA:20221]
Member: methylenetetrahydrofolate dehydrogenase (NADP(+)) (EC 1.5.1.5); methenyltetrahydrofolate cyclohydrolase (EC 3.5.4.9). Genes: folD (HDA30_000080, A0A7W7GLR6)
  (6R)-5,10-methylene-5,6,7,8-tetrahydrofolate + NADP(+) = (6R)-5,10-methenyltetrahydrofolate + NADPH [RHEA:22812]
  (6R)-5,10-methenyltetrahydrofolate + H2O = (6R)-10-formyltetrahydrofolate + H(+) [RHEA:23700]
